Ubiquinone biosynthesis in Serendipita indica DSM 11827

Class: Cofactor biosynthesis. Proteins placed by automatic annotation (unreviewed entries).

Member: 2-methoxy-6-polyprenyl-1,4-benzoquinol methylase (EC 2.1.1.201). Genes: COQ5 (PIIN_01642, G4T911)
  a 2-methoxy-6-(all-trans-polyprenyl)benzene-1,4-diol + S-adenosyl-L-methionine = a 5-methoxy-2-methyl-3-(all-trans-polyprenyl)benzene-1,4-diol + S-adenosyl-L-homocysteine + H(+) [RHEA:28286]
Member: 3-demethylubiquinol 3-O-methyltransferase (EC 2.1.1.64); polyprenyldihydroxybenzoate methyltransferase (EC 2.1.1.114). Genes: COQ3 (PIIN_06243, G4TLW6)
  a 3-demethylubiquinol + S-adenosyl-L-methionine = a ubiquinol + S-adenosyl-L-homocysteine + H(+) [RHEA:44380]
  a 3-demethylubiquinone + S-adenosyl-L-methionine = a ubiquinone + S-adenosyl-L-homocysteine [RHEA:81215]
  a 3,4-dihydroxy-5-(all-trans-polyprenyl)benzoate + S-adenosyl-L-methionine = a 4-hydroxy-3-methoxy-5-(all-trans-polyprenyl)benzoate + S-adenosyl-L-homocysteine + H(+) [RHEA:44452]
Member: 4-hydroxybenzoate polyprenyltransferase (EC 2.5.1.39). Genes: PIIN_03000 (G4TCQ7)
  an all-trans-polyprenyl diphosphate + 4-hydroxybenzoate = a 4-hydroxy-3-(all-trans-polyprenyl)benzoate + diphosphate [RHEA:44504]
Member: 3-demethoxyubiquinol 3-hydroxylase (EC 1.14.99.60). Genes: COQ7 (PIIN_00772, G4T6J6)
  a 5-methoxy-2-methyl-3-(all-trans-polyprenyl)benzene-1,4-diol + AH2 + O2 = a 3-demethylubiquinol + A + H2O [RHEA:50908]
Member: 4-hydroxy-3-methoxy-5-polyprenylbenzoate decarboxylase (EC 4.1.1.130). Genes: COQ4 (PIIN_04881, G4TI11)
  a 4-hydroxy-3-methoxy-5-(all-trans-polyprenyl)benzoate + H(+) = a 2-methoxy-6-(all-trans-polyprenyl)phenol + CO2 [RHEA:81179]
Member: 4-hydroxy-3-polyprenylbenzoate 5-hydroxylase (EC 1.14.15.45); 2-methoxy-6-polyprenylphenol 4-hydroxylase (EC 1.14.15.46). Genes: COQ6 (PIIN_06620, G4TMY8)
  a 4-hydroxy-3-(all-trans-polyprenyl)benzoate + 2 reduced [2Fe-2S]-[ferredoxin] + O2 + 2 H(+) = a 3,4-dihydroxy-5-(all-trans-polyprenyl)benzoate + 2 oxidized [2Fe-2S]-[ferredoxin] + H2O [RHEA:81195]
  a 2-methoxy-6-(all-trans-polyprenyl)phenol + 2 reduced [2Fe-2S]-[ferredoxin] + O2 + 2 H(+) = a 2-methoxy-6-(all-trans-polyprenyl)benzene-1,4-diol + 2 oxidized [2Fe-2S]-[ferredoxin] + H2O [RHEA:81183]
